L-proline biosynthesis in Planctopirus ephydatiae

Class: Amino-acid biosynthesis. Proteins placed by automatic annotation (unreviewed entries).

Sub-pathway: L-glutamate 5-semialdehyde from L-glutamate
Step 1 of 2: glutamate 5-kinase (EC 2.7.2.11). Genes: proB (Spb1_23470, A0A518GPF2)
  L-glutamate + ATP = L-glutamyl 5-phosphate + ADP [RHEA:14877]
Step 2 of 2: glutamate-5-semialdehyde dehydrogenase (EC 1.2.1.41). Genes: proA_2 (Spb1_32750, A0A518GS00)
  L-glutamate 5-semialdehyde + phosphate + NADP(+) = L-glutamyl 5-phosphate + NADPH + H(+) [RHEA:19541]

Sub-pathway: L-proline from L-glutamate 5-semialdehyde
Step 1 of 1: pyrroline-5-carboxylate reductase (EC 1.5.1.2). Genes: proC (Spb1_35930, A0A518GST4)
  L-proline + NADP(+) = (S)-1-pyrroline-5-carboxylate + NADPH + 2 H(+) [RHEA:14109]
  L-proline + NAD(+) = (S)-1-pyrroline-5-carboxylate + NADH + 2 H(+) [RHEA:14105]
